Phosphatidylethanolamine biosynthesis in Flavobacterium enshiense DK69

Class: Phospholipid metabolism. Proteins placed by automatic annotation (unreviewed entries).

Sub-pathway: phosphatidylethanolamine from CDP-diacylglycerol
Step 2 of 2: phosphatidylserine decarboxylase (EC 4.1.1.65). Genes: psd (Q767_14930, A0A0A2MNP3)
  a 1,2-diacyl-sn-glycero-3-phospho-L-serine + H(+) = a 1,2-diacyl-sn-glycero-3-phosphoethanolamine + CO2 [RHEA:20828]
